1,4-dihydroxy-2-naphthoate biosynthesis in Rodentibacter myodis

Class: Quinol/quinone metabolism. Proteins placed by automatic annotation (unreviewed entries).

Sub-pathway: 1,4-dihydroxy-2-naphthoate from chorismate
Step 1 of 7: isochorismate synthase (EC 5.4.4.2). Genes: menF (BKL49_10545, A0A1V3JK02)
  chorismate = isochorismate [RHEA:18985]
Step 2 of 7: 2-succinyl-5-enolpyruvyl-6-hydroxy-3-cyclohexene-1-carboxylic-acid synthase (EC 2.2.1.9). Genes: menD (BKL49_10550, A0A1V3JJ21)
  isochorismate + 2-oxoglutarate + H(+) = 5-enolpyruvoyl-6-hydroxy-2-succinyl-cyclohex-3-ene-1-carboxylate + CO2 [RHEA:25593]
Step 3 of 7: 2-succinyl-6-hydroxy-2,4-cyclohexadiene-1-carboxylate synthase (EC 4.2.99.20). Genes: menH (BKL49_10555, A0A1V3JJ03)
  5-enolpyruvoyl-6-hydroxy-2-succinyl-cyclohex-3-ene-1-carboxylate = (1R,6R)-6-hydroxy-2-succinyl-cyclohexa-2,4-diene-1-carboxylate + pyruvate [RHEA:25597]
Step 4 of 7: o-succinylbenzoate synthase (EC 4.2.1.113). Genes: menC (BKL49_03640, A0A1V3JS84)
  (1R,6R)-6-hydroxy-2-succinyl-cyclohexa-2,4-diene-1-carboxylate = 2-succinylbenzoate + H2O [RHEA:10196]
Step 6 of 7: 1,4-dihydroxy-2-naphthoyl-CoA synthase (EC 4.1.3.36). Genes: menB (BKL49_03635, A0A1V3JS75)
  2-succinylbenzoyl-CoA + H(+) = 1,4-dihydroxy-2-naphthoyl-CoA + H2O [RHEA:26562]
